Organism: Ideonella dechloratans. Proteins placed by automatic annotation (unreviewed entries).

Member: acyl phosphate:glycerol-3-phosphate acyltransferase (EC 2.3.1.275). Genes: plsY (F7Q92_02215, A0A643FGU6)
  an acyl phosphate + sn-glycerol 3-phosphate = a 1-acyl-sn-glycero-3-phosphate + phosphate [RHEA:34075]
Member: phosphate acyltransferase (EC 2.3.1.274). Genes: plsX (F7Q92_06905, A0A643FE17)
  a fatty acyl-[ACP] + phosphate = an acyl phosphate + holo-[ACP] [RHEA:42292]

Pathway: phospholipid metabolism (lipid metabolism) in Ideonella dechloratans.
